Organism: Solanum lycopersicum
Source: MapMan bin assignment (MapMan store resource 539)

Genes assigned to this bin (3):
- Solyc10g079550
- Solyc11g065100
- LOC101255974 (mitochondrial fission 1 protein A)

MapMan bin: Cell division > mitochondrion/peroxisome binary fission > DRP3-recruiting factor (FIS1)
Identifier: 13.6.2
Parent bin: Cell division > mitochondrion/peroxisome binary fission
